One subsystem of EMBL GEMs Desulfobacter vibrioformis DSM 8776, a genome-scale metabolic model of Desulfobacter vibrioformis DSM 8776: 3 reactions and 4 genes.
The model file names no subsystems; reactions are grouped by the subsystem or pathway that their identifiers have in BiGG, VMH, KEGG or MetaCyc, so a group may be only a fragment of its pathway.

1. Acyl-CoA dehydrogenase (butanoyl-CoA), EC 1.3.99.2
   Crotonoyl-CoA + H+ + NADH -> Butanoyl-CoA + NAD+  (cytosol)
   Genes: WP_035238989.1

2. Acyl-CoA dehydrogenase (hexanoyl-CoA), EC 1.3.1.44
   H+ + Trans-Hex-2-enoyl-CoA + NADH -> Hexanoyl-CoA (n-C6:0CoA) + NAD+  (cytosol)
   Genes: WP_035238989.1

3. Fatty acid  CoA ligase  tetradecanoate
   ATP + CoA + Tetradecanoate (n-C14:0) -> AMP + Diphosphate + Tetradecanoyl-CoA (n-C14:0CoA)  (cytosol)
   Genes: WP_035236143.1 or WP_035238694.1 or WP_035241337.1

Subsystem: Fatty Acid Degradation